(R)-pantothenate biosynthesis in Proteiniphilum saccharofermentans

Class: Cofactor biosynthesis. Proteins placed by automatic annotation (unreviewed entries).

Sub-pathway: (R)-pantoate from 3-methyl-2-oxobutanoate
Step 1 of 2: 3-methyl-2-oxobutanoate hydroxymethyltransferase (EC 2.1.2.11). Genes: panB (PSM36_1873, A0A1R3T3S6)
  (6R)-5,10-methylene-5,6,7,8-tetrahydrofolate + 3-methyl-2-oxobutanoate + H2O = 2-dehydropantoate + (6S)-5,6,7,8-tetrahydrofolate [RHEA:11824]

Sub-pathway: beta-alanine from L-aspartate
Step 1 of 1: aspartate 1-decarboxylase (EC 4.1.1.11). Genes: panD (PSM36_2524, A0A1R3TBH0)
  L-aspartate + H(+) = beta-alanine + CO2 [RHEA:19497]

Sub-pathway: (R)-pantothenate from (R)-pantoate and beta-alanine
Step 1 of 1: pantoate--beta-alanine ligase (AMP-forming) (EC 6.3.2.1). Genes: panC (PSM36_2525, A0A1R3SYQ4)
  (R)-pantoate + beta-alanine + ATP = (R)-pantothenate + AMP + diphosphate + H(+) [RHEA:10912]
